Pathway: Carbon fixation in photosynthetic organisms - Pseudomonas sichuanensis
KEGG pathway psih00710
Organism: Pseudomonas sichuanensis (Prokaryotes > Bacteria > other Gammaproteobacteria > Pseudomonas)
Genes are placed on KEGG's reference pathway by orthology. The organism may not use every step.
Class: Metabolism > Energy metabolism

[CAM (Crassulacean acid metabolism), dark (module M00168, complete in this genome)]
(1) Phosphoenolpyruvate + CO2 => Oxaloacetate. Orthophosphate + Oxaloacetate <=> H2O + Phosphoenolpyruvate + CO2 (R00345, EC 4.1.1.31). Catalysed by phosphoenolpyruvate carboxylase: ppc (LOY51_06075).
(2) Oxaloacetate => (S)-Malate. (S)-Malate + NAD+ <=> Oxaloacetate + NADH + H+ (R00342, EC 1.1.1.37). Catalysed by malate dehydrogenase: LOY51_10405.

[Reductive pentose phosphate cycle (Calvin cycle) (module M00165, partly present)]
(1) CO2 + D-Ribulose 1,5-bisphosphate => 3-Phospho-D-glycerate. Reaction R00024. No gene is listed for this step.
(2) 3-Phospho-D-glycerate => 3-Phospho-D-glyceroyl phosphate. ATP + 3-Phospho-D-glycerate <=> ADP + 3-Phospho-D-glyceroyl phosphate (R01512, EC 2.7.2.3). Catalysed by phosphoglycerate kinase: LOY51_24615.
(3) 3-Phospho-D-glyceroyl phosphate => D-Glyceraldehyde 3-phosphate. D-Glyceraldehyde 3-phosphate + Orthophosphate + NAD+ <=> 3-Phospho-D-glyceroyl phosphate + NADH + H+ (R01061, EC 1.2.1.12). Catalysed by glyceraldehyde 3-phosphate dehydrogenase (phosphorylating): LOY51_09075, gap (LOY51_21400).
(4) D-Glyceraldehyde 3-phosphate <=> Glycerone phosphate (R01015, EC 5.3.1.1). Catalysed by triosephosphate isomerase (TIM): tpiA (LOY51_03810).
(5) D-Glyceraldehyde 3-phosphate + Glycerone phosphate => D-Fructose 1,6-bisphosphate. D-Fructose 1,6-bisphosphate <=> Glycerone phosphate + D-Glyceraldehyde 3-phosphate (R01068, EC 4.1.2.13). Catalysed by fructose-bisphosphate aldolase, class II: fba (LOY51_24600).
(6) D-Fructose 1,6-bisphosphate => D-Fructose 6-phosphate. D-Fructose 1,6-bisphosphate + H2O <=> D-Fructose 6-phosphate + Orthophosphate (R00762, EC 3.1.3.11). Catalysed by fructose-1,6-bisphosphatase I: LOY51_25010.
(7) D-Fructose 6-phosphate + D-Glyceraldehyde 3-phosphate <=> D-Erythrose 4-phosphate + D-Xylulose 5-phosphate (R01067, EC 2.2.1.1). Catalysed by transketolase: tkt (LOY51_24625).
(8) D-Erythrose 4-phosphate + Glycerone phosphate => Sedoheptulose 1,7-bisphosphate. Sedoheptulose 1,7-bisphosphate <=> Glycerone phosphate + D-Erythrose 4-phosphate (R01829, EC 4.1.2.13). Catalysed by fructose-bisphosphate aldolase, class II: fba.
(9) From the product of step 7: D-Erythrose 4-phosphate + D-Fructose 6-phosphate => Sedoheptulose 7-phosphate + D-Glyceraldehyde 3-phosphate. Sedoheptulose 7-phosphate + D-Glyceraldehyde 3-phosphate <=> D-Erythrose 4-phosphate + D-Fructose 6-phosphate (R08575, EC 2.2.1.2). Catalysed by transaldolase: tal (LOY51_09335).
(10) From the product of step 8: Sedoheptulose 1,7-bisphosphate => Sedoheptulose 7-phosphate. Reaction R01845. No gene is listed for this step.
(11) Sedoheptulose 7-phosphate + D-Glyceraldehyde 3-phosphate <=> D-Ribose 5-phosphate + D-Xylulose 5-phosphate (R01641, EC 2.2.1.1). Catalysed by transketolase: tkt.
(12) D-Ribose 5-phosphate <=> D-Ribulose 5-phosphate (R01056, EC 5.3.1.6). Catalysed by ribose 5-phosphate isomerase A: rpiA (LOY51_25740).
(13) From the product of step 11: D-Xylulose 5-phosphate => D-Ribulose 5-phosphate. D-Ribulose 5-phosphate <=> D-Xylulose 5-phosphate (R01529, EC 5.1.3.1). Catalysed by ribulose-phosphate 3-epimerase: rpe (LOY51_02335).
(14) D-Ribulose 5-phosphate => D-Ribulose 1,5-bisphosphate. Reaction R01523. No gene is listed for this step.

[Further reactions]
  Oxaloacetate => Phosphoenolpyruvate. ATP + Oxaloacetate <=> ADP + Phosphoenolpyruvate + CO2 (R00341, EC 4.1.1.49). Catalysed by phosphoenolpyruvate carboxykinase (ATP): LOY51_01425.
  (S)-Malate <=> Pyruvate + CO2. (S)-Malate + NADP+ <=> Pyruvate + CO2 + NADPH + H+ (R00216, EC 1.1.1.40). Catalysed by malate dehydrogenase (oxaloacetate-decarboxylating)(NADP+): LOY51_25375.

[Modules complete in this genome]
  CAM (Crassulacean acid metabolism), dark (M00168)
